One subsystem of EMBL GEMs Tetragenococcus halophilus NBRC 12172, a genome-scale metabolic model of Tetragenococcus halophilus NBRC 12172: 7 reactions and 2 genes.
The model file names no subsystems; reactions are grouped by the subsystem or pathway that their identifiers have in BiGG, VMH, KEGG or MetaCyc, so a group may be only a fragment of its pathway.

1. Deoxycytidine kinase, EC 2.7.1.145, 2.7.1.213, 2.7.1.74
   ATP + Deoxycytidine → ADP + DCMP + H+  (cytosol)
   Genes: AC806_RS07495

2. NAD kinase  GTP, EC 2.7.1.23
   GTP + Nicotinamide adenine dinucleotide → GDP + H+ + Nicotinamide adenine dinucleotide phosphate  (cytosol)
   Genes: WP_041591767.1

3. NAD kinase  dATP, EC 2.7.1.23
   DATP + Nicotinamide adenine dinucleotide → DADP + H+ + Nicotinamide adenine dinucleotide phosphate  (cytosol)
   Genes: WP_041591767.1

4. NAD kinase  dGTP, EC 2.7.1.23
   DGTP + Nicotinamide adenine dinucleotide → DGDP + H+ + Nicotinamide adenine dinucleotide phosphate  (cytosol)
   Genes: WP_041591767.1

5. NAD kinase  dCTP, EC 2.7.1.23
   DCTP + Nicotinamide adenine dinucleotide → DCDP + H+ + Nicotinamide adenine dinucleotide phosphate  (cytosol)
   Genes: WP_041591767.1

6. NAD kinase  dTTP, EC 2.7.1.23
   DTTP + Nicotinamide adenine dinucleotide → DTDP + H+ + Nicotinamide adenine dinucleotide phosphate  (cytosol)
   Genes: WP_041591767.1

7. Uricase, EC 1.7.3.3
   2 H2O + O2 + Urate → Allantoin + CO2 + Hydrogen peroxide  (cytosol)

Genes: AC806_RS07495, WP_041591767.1

Subsystem: Nucleotides and nucleic acids